MapMan bin: Lipid metabolism > fatty acid biosynthesis > plastidial fatty acid synthase (ptFAS) system > elongation of exogenous fatty acid chains > medium-chain acyl-ACP synthetase
Species: Brachypodium distachyon
Database: MapMan bin assignment (PLAZA 5.0)
Identifier: 5.1.4.6.1
Parent bin: Lipid metabolism > fatty acid biosynthesis > plastidial fatty acid synthase (ptFAS) system > elongation of exogenous fatty acid chains

Genes assigned to this bin (1):
- LOC100832904 (probable acyl-activating enzyme 16, chloroplastic)
